# RNA processing > RNA modification > thiolation > CTU1-URM1 pathway > sulfur carrier protein (URM1)

Organism: Trochodendron aralioides
Source: MapMan bin assignment (PLAZA 5.0)

Genes assigned to this bin (2):
- TAR636G0701
- TAR375G0946

Identifier: 16.5.5.1.2
Parent bin: RNA processing > RNA modification > thiolation > CTU1-URM1 pathway
